Organism: Macrococcus hajekii. Proteins placed by automatic annotation (unreviewed entries).

Sub-pathway: 5-phospho-alpha-D-ribose 1-diphosphate from D-ribose 5-phosphate (route I)
Step 1 of 1: ribose-phosphate diphosphokinase (EC 2.7.6.1). Genes: prs (ERX37_10890, A0A4R6BHN2)
  D-ribose 5-phosphate + ATP = 5-phospho-alpha-D-ribose 1-diphosphate + AMP + H(+) [RHEA:15609]

Not placed at a step:
Member: phosphopentomutase (EC 5.4.2.7). Genes: deoB (ERX37_10710, A0A4R6BHT1)
  2-deoxy-alpha-D-ribose 1-phosphate = 2-deoxy-D-ribose 5-phosphate [RHEA:27658]
  alpha-D-ribose 1-phosphate = D-ribose 5-phosphate [RHEA:18793]

Pathway: 5-phospho-alpha-D-ribose 1-diphosphate biosynthesis (metabolic intermediate biosynthesis) in Macrococcus hajekii.
